# Mismatch repair - Hymenobacter canadensis
KEGG pathway hcw03430
Organism: Hymenobacter canadensis (Prokaryotes > Bacteria > Bacteroidota > Hymenobacter)
Projected from a reference pathway through KEGG orthologs, so not all of it need apply to this organism.
Class: Genetic Information Processing > Replication and repair

## Genes
  mutS (O3303_12865): DNA mismatch repair protein MutS [K03555]
  O3303_07450: Smr/MutS family protein [K07456]
  mutL (O3303_00260): DNA mismatch repair endonuclease MutL [K03572]
  O3303_20440: AAA family ATPase [K03657; EC 5.6.2.4]
  O3303_03860: UvrD-helicase domain-containing protein [K03657; EC 5.6.2.4]
  xseA (O3303_00655): exodeoxyribonuclease VII large subunit [K03601; EC 3.1.11.6]
  xseB (O3303_00650): exodeoxyribonuclease VII small subunit [K03602; EC 3.1.11.6]
  recJ (O3303_15325): single-stranded-DNA-specific exonuclease RecJ [K07462; EC 3.1.-.-]
  O3303_17445: single-stranded DNA-binding protein [K03111]
  dnaE (O3303_10930): DNA polymerase III subunit alpha [K02337; EC 2.7.7.7]
  dnaN (O3303_03350): DNA polymerase III subunit beta [K02338; EC 2.7.7.7]
  dnaX (O3303_18475): DNA polymerase III subunit gamma/tau [K02343; EC 2.7.7.7]
  holA (O3303_05540): DNA polymerase III subunit delta [K02340; EC 2.7.7.7]
  O3303_11415: DNA polymerase III subunit delta [K02341; EC 2.7.7.7]
  O3303_05050: exonuclease domain-containing protein [K02342; EC 2.7.7.7]
  ligA (O3303_04675): NAD-dependent DNA ligase LigA [K01972; EC 6.5.1.2]
